Protein translocation > peroxisome > PEX19 insertion system > PEX3-recruiting component PEX16
Cardamine hirsuta, MapMan bin assignment (PLAZA 5.0)

Identifier: 23.4.2.3
Parent bin: Protein translocation > peroxisome > PEX19 insertion system

Genes assigned to this bin (1):
- CARHR140910
